ATP-dependent chromatin remodeling - Varroa destructor (honeybee mite)
KEGG pathway vde03082
Organism: Varroa destructor (honeybee mite) (Eukaryotes > Animals > other Arthropods > Chelicerates)
Projected from a reference pathway through KEGG orthologs, so not all of it need apply to this organism.
Class: Genetic Information Processing > Chromosome

Genes
  Iswi (111244877): chromatin-remodeling complex ATPase chain Iswi-like [K11654; EC 5.6.2.-]
  111246721: tyrosine-protein kinase BAZ1B-like isoform X1 [K11655]
  111249655: bromodomain adjacent to zinc finger domain protein 1A-like isoform X1 [K11655]
  111243423: chromatin accessibility complex protein 1-like [K11656]
  Chrac-14 (111250902): DNA polymerase epsilon subunit 3-like [K02326; EC 2.7.7.7]
  111249348: remodeling and spacing factor 1-like isoform X1 [K11657]
  E(bx) (111252493): nucleosome-remodeling factor subunit NURF301-like isoform X1 [K11728]
  Caf1-55 (111248185): probable histone-binding protein Caf1 isoform X1 [K10752]
  111251893: chromatin complexes subunit BAP18-like isoform X1 [K23406]
  Mi-2 (111252802): chromodomain-helicase-DNA-binding protein Mi-2 homolog [K11643; EC 5.6.2.-]
  HDAC1 (111245034): probable histone deacetylase 1-B [K06067; EC 3.5.1.98]
  MBD-like (111253799): methyl-CpG-binding domain protein 2-like [K11590]
  111253458: uncharacterized transmembrane protein DDB_G0289901-like [K11660]
  MTA1-like (111246440): metastasis-associated protein MTA1-like isoform X1 [K11660]
  brm (111245876): probable global transcription activator SNF2L2 [K11647; EC 5.6.2.-]
  Snr1 (111247221): SWI/SNF-related matrix-associated actin-dependent regulator of chromatin subfamily B member 1-like [K11648]
  mor (111246196): SWI/SNF complex subunit SMARCC2-like [K11649]
  Bap60 (111249953): SWI/SNF-related matrix-associated actin-dependent regulator of chromatin subfamily D member 1-like [K11650]
  111255137: nascent polypeptide-associated complex subunit alpha, muscle-specific form-like [K11651]
  111243218: actin-5C [K05692]
  111246368: actin, clone 403-like [K05692]
  111246370: actin, clone 403-like [K05692]
  111246371: actin, clone 403-like [K05692]
  111248271: actin, clone 403-like [K05692]
  111248580: actin, cytoplasmic 3-like [K05692]
  Bap55 (111250373): actin-like protein 6B isoform X1 [K11652]
  111248846: B-cell CLL/lymphoma 7 protein family member A-like [K25605]
  osa (111248433): LOW QUALITY PROTEIN: AT-rich interactive domain-containing protein 1A-like [K11653]
  111246333: zinc finger protein DPF3-like [K13196, K22198]
  Bap170 (111244477): AT-rich interactive domain-containing protein 2-like isoform X1 [K11765]
  polybromo (111253900): protein polybromo-1-like isoform X1 [K11757]
  111245884: PHD finger protein 10-like [K22197]
  Ino80 (111246689): DNA helicase INO80-like isoform X1 [K11665; EC 5.6.2.-]
  111254775: uncharacterized protein LOC111254775 [K11666]
  111243276: INO80 complex subunit C-like [K11667]
  Rcd5 (111254299): microspherule protein 1-like [K11674]
  111247508: ubiquitin carboxyl-terminal hydrolase isozyme L5-like isoform X1 [K05610; EC 3.4.19.12]
  pont (111250666): ruvB-like 1 [K04499; EC 5.6.2.4]
  rept (111246796): ruvB-like 2 [K11338; EC 5.6.2.3]
  Arp5 (111247042): actin-like protein arp5 [K11672]
  Arp8 (111245351): actin-related protein 8-like [K11673]
  111249497: transcriptional repressor protein YY1-like [K09201]
  111252273: helicase domino-like [K11661; EC 5.6.2.-]
  DMAP1 (111245823): DNA methyltransferase 1-associated protein 1-like [K11324]
  111253091: YEATS domain-containing protein 4-like isoform X1 [K11341]
  111246295: YEATS domain-containing protein 4-like [K11341]
  JMJD7 (111246570): protein AF-9 homolog isoform X1 [K11341]
  Gas41 (111247858): YEATS domain-containing protein 4-like [K11341]
  111251895: vacuolar protein sorting-associated protein 72 homolog isoform X1 [K11664]
  111244019: histone H2A-like [K11251]
  111244020: histone H2A [K11251]
  111244280: histone H2A-like [K11251]
  111254161: histone H2A [K11251]
  111254725: histone H2A [K11251]
  111255102: histone H2A-like [K11251]
  111255103: histone H2A [K11251]
  111255537: histone H2A.Z-like [K11251]
  111242809: histone H2A.V [K11251]
  111250934: histone H2A-like [K11251]
  111250938: histone H2A [K11251]
  111250943: histone H2A [K11251]
  111250948: histone H2A-like [K11251]
  Arp6 (111246957): actin-related protein 6-like [K11662]
  111249819: zinc finger HIT domain-containing protein 1-like [K11663]
  Nipped-A (111243417): transformation/transcription domain-associated protein-like isoform X1 [K08874]
  111243479: mortality factor 4-like protein 1 isoform X1 [K11339]
  111252347: mortality factor 4-like protein 1 [K11339]
  MrgBP (111253119): serine/arginine repetitive matrix protein 1-like [K11343]
  Brd8 (111250103): bromodomain-containing protein 8-like isoform X1 [K11321]
  Ing3 (111245658): inhibitor of growth protein 3-like isoform X1 [K11319]
  E(Pc) (111247591): enhancer of polycomb-like protein 1 [K11322]
  111245436: chromatin modification-related protein MEAF6-like [K11344]
  Tip60 (111242920): histone acetyltransferase KAT5-like [K11304; EC 2.3.1.48]
